Gut microbiome atlas model msp_0962: Phenylalanine, tyrosine and tryptophan biosynthesis
Organism: unclassified Anaerotruncus (metagenomic species pangenome msp_0962)
18 reactions.
The model file names no subsystems; reactions are grouped by the subsystem or pathway that their identifiers have in BiGG, VMH, KEGG or MetaCyc, so a group may be only a fragment of its pathway.

reaction | equation | compartment | EC | gene rule | PMID
L-Serine hydro-lyase (adding indoleglycerol-phosphate) | L-Serine + indol -> H2O + L-Tryptophan | cytosol | 4.2.1.20 | - | -
L-Arogenate hydro-lyase (decarboxylating) | H+ + Pretyrosine -> H2O + CO2 + L-Phenylalanine | cytosol | 4.2.1.51, 4.2.1.91 | - | -
L-arogenate:NAD+ oxidoreductase | NADP + Pretyrosine -> NADPH + CO2 + L-Tyrosine | cytosol | 1.3.1.43, 1.3.1.78, 1.3.1.79 | - | -
Phosphoenolpyruvate:D-erythrose-4-phosphate | H2O + Phosphoenolpyruvate + D-Erythrose4-phosphate -> Phosphate + H+ + DAHP | cytosol | 2.5.1.54, 4.1.2.15 | - | -
2-Dehydro-3-deoxy-D-arabino-heptonate 7-phosphate phosphate-lyase | DAHP -> Phosphate + H+ + 5-Dehydroquinate | cytosol | 4.2.3.4, 4.6.1.3 | - | -
3-Dehydroquinate hydro-lyase | 5-Dehydroquinate -> H2O + 3-Dehydroshikimate | cytosol | 4.2.1.10 | - | -
(1S,2R)-1-C-(indol-3-yl)glycerol 3-phosphate | Glyceraldehyde3-phosphate + indol -> Indoleglycerol phosphate | cytosol | 4.1.2.8, 4.2.1.20 | - | -
ATP:shikimate 3-phosphotransferase | ATP + Shikimate -> ADP + 3-phosphoshikimate | cytosol | 2.7.1.71 | - | -
Phosphoenolpyruvate:3-phosphoshikimate | Phosphoenolpyruvate + 3-phosphoshikimate <-> Phosphate + H+ + 5-O--1-Carboxyvinyl-3-phosphoshikimate | cytosol | 2.5.1.19 | - | -
5-O-(1-Carboxyvinyl)-3-phosphoshikimate phosphate-lyase | 5-O--1-Carboxyvinyl-3-phosphoshikimate -> Phosphate + H+ + Chorismate | cytosol | 4.2.3.5 | - | -
Chorismate pyruvate-lyase (amino-accepting) | NH3 + Chorismate -> H2O + Pyruvate + H+ + Anthranilate | cytosol | 4.1.3.27 | - | -
N-(5-Phospho-D-ribosyl)anthranilate:pyrophosphate | Anthranilate + PRPP -> PPi + N-5-phosphoribosyl-anthranilate | cytosol | 2.4.2.18 | - | -
N-(5-Phospho-beta-D-ribosyl)anthranilate ketol-isomerase | N-5-phosphoribosyl-anthranilate <-> 1-(2-carboxyphenylamino)-1-deoxyribulose 5-phosphate | cytosol | 5.3.1.24 | - | -
1-(2-Carboxyphenylamino)-1-deoxy-D-ribulose-5-phosphate | H+ + 1-(2-carboxyphenylamino)-1-deoxyribulose 5-phosphate -> H2O + CO2 + Indoleglycerol phosphate | cytosol | 4.1.1.48 | - | -
Chorismate pyruvate-lyase (amino-accepting) | L-Glutamine + Chorismate -> Pyruvate + L-Glutamate + H+ + Anthranilate | cytosol | 4.1.3.27 | - | -
Chorismate pyruvatemutase | Chorismate -> Prephenate | cytosol | 5.4.99.5 | - | -
Prephenate hydro-lyase (decarboxylating) | H+ + Prephenate -> H2O + CO2 + Phenylpyruvate | cytosol | 4.2.1.51, 4.2.1.91 | - | -
Prephenate:NAD+ oxidoreductase(decarboxylating) | NAD + Prephenate -> NADH + CO2 + p-hydroxyphenylpyruvate | cytosol | 1.3.1.12, 1.3.1.43, 1.3.1.52 | - | -